# Vesicle trafficking > Golgi-ER retrograde trafficking > vesicle tethering > DSL1 tethering complex > component MIP2

Organism: Hordeum vulgare
Source: MapMan bin assignment (PLAZA 5.0)

Genes assigned to this bin (1):
- Horvu_MOREX_6H01G505200

Identifier: 22.2.3.2.3
Parent bin: Vesicle trafficking > Golgi-ER retrograde trafficking > vesicle tethering > DSL1 tethering complex
